Organism: Actinoplanes awajinensis subsp. mycoplanecinus. Proteins placed by automatic annotation (unreviewed entries).

Sub-pathway: iminoaspartate from L-aspartate (oxidase route)
Step 1 of 1: L-aspartate oxidase (EC 1.4.3.16). Genes: ADL15_32540 (A0A101JKA8)
  L-aspartate + O2 = iminosuccinate + H2O2 [RHEA:25876]

Sub-pathway: nicotinate D-ribonucleotide from nicotinate
Step 1 of 1: nicotinate phosphoribosyltransferase (EC 6.3.4.21). Genes: ADL15_35885 (A0A101JI87)
  5-phospho-alpha-D-ribose 1-diphosphate + nicotinate + ATP + H2O = nicotinate beta-D-ribonucleotide + ADP + phosphate + diphosphate [RHEA:36163]

Sub-pathway: quinolinate from L-kynurenine
Step 2 of 3: kynureninase (EC 3.7.1.3). Genes: kynU (ADL15_01740, A0A0X3VC18)
  L-kynurenine + H2O = anthranilate + L-alanine + H(+) [RHEA:16813]
  3-hydroxy-L-kynurenine + H2O = 3-hydroxyanthranilate + L-alanine + H(+) [RHEA:25143]

Sub-pathway: quinolinate from iminoaspartate
Step 1 of 1: quinolinate synthase (EC 2.5.1.72). Genes: nadA (ADL15_42775, A0A101JE03)
  iminosuccinate + dihydroxyacetone phosphate = quinolinate + phosphate + 2 H2O + H(+) [RHEA:25888]

Sub-pathway: nicotinate D-ribonucleotide from quinolinate
Step 1 of 1: nicotinate-nucleotide diphosphorylase (carboxylating) (EC 2.4.2.19). Genes: ADL15_32545 (A0A101JKA2)
  nicotinate beta-D-ribonucleotide + CO2 + diphosphate = quinolinate + 5-phospho-alpha-D-ribose 1-diphosphate + 2 H(+) [RHEA:12733]

Sub-pathway: deamido-NAD(+) from nicotinate D-ribonucleotide
Step 1 of 1: nicotinate-nucleotide adenylyltransferase (EC 2.7.7.18). Genes: nadD (ADL15_01115, A0A0X3VCG8)
  nicotinate beta-D-ribonucleotide + ATP + H(+) = deamido-NAD(+) + diphosphate [RHEA:22860]

Sub-pathway: NAD(+) from deamido-NAD(+) (L-Gln route)
Step 1 of 1: NAD(+) synthase (glutamine-hydrolyzing) (EC 6.3.5.1). Genes: nadE (ADL15_00110, A0A0X3VDJ6)
  deamido-NAD(+) + L-glutamine + ATP + H2O = L-glutamate + AMP + diphosphate + NAD(+) + H(+) [RHEA:24384]

Sub-pathway: NAD(+) from deamido-NAD(+) (ammonia route)
Step 1 of 1: NAD(+) synthase (EC 6.3.1.5). Genes: nadE (ADL15_26925, A0A124G9R5)
  deamido-NAD(+) + NH4(+) + ATP = AMP + diphosphate + NAD(+) + H(+) [RHEA:21188]

Pathway: NAD(+) biosynthesis (cofactor biosynthesis) in Actinoplanes awajinensis subsp. mycoplanecinus.
